# Galactose metabolism - Paracoccus liaowanqingii
KEGG pathway plia00052
Organism: Paracoccus liaowanqingii (Prokaryotes > Bacteria > Alphaproteobacteria > Paracoccus)
The steps and any description are KEGG's general ones. This genome's genes are matched to them by orthology.
Only part of this genome's gene assignments is listed here.
Class: Metabolism > Carbohydrate metabolism

Galactonate degradation, De Ley-Doudoroff pathway, galactonate => glycerate-3P (module M00552, complete in this genome)
Step 1: D-Galactonate => 2-Dehydro-3-deoxy-D-galactonate. D-Galactonate <=> 2-Dehydro-3-deoxy-D-galactonate + H2O (R03033, EC 4.2.1.6). Catalysed by galactonate dehydratase: dgoD (E4191_05865), E4191_16880.
Step 2: 2-Dehydro-3-deoxy-D-galactonate => 2-Dehydro-3-deoxy-6-phospho-D-galactonate. ATP + 2-Dehydro-3-deoxy-D-galactonate <=> ADP + 2-Dehydro-3-deoxy-6-phospho-D-galactonate (R03387, EC 2.7.1.58). Catalysed by 2-dehydro-3-deoxygalactonokinase: E4191_21740.
Step 3: 2-Dehydro-3-deoxy-6-phospho-D-galactonate => D-Glyceraldehyde 3-phosphate. 2-Dehydro-3-deoxy-6-phospho-D-galactonate <=> Pyruvate + D-Glyceraldehyde 3-phosphate (R01064, EC 4.1.2.21). Catalysed by 2-dehydro-3-deoxyphosphogalactonate aldolase: E4191_21735.
Step 4: D-Glyceraldehyde 3-phosphate => 3-Phospho-D-glyceroyl phosphate. D-Glyceraldehyde 3-phosphate + Orthophosphate + NAD+ <=> 3-Phospho-D-glyceroyl phosphate + NADH + H+ (R01061, EC 1.2.1.12). Catalysed by glyceraldehyde 3-phosphate dehydrogenase (phosphorylating): gap (E4191_11270).
Step 5: 3-Phospho-D-glyceroyl phosphate => 3-Phospho-D-glycerate. ATP + 3-Phospho-D-glycerate <=> ADP + 3-Phospho-D-glyceroyl phosphate (R01512, EC 2.7.2.3). Catalysed by phosphoglycerate kinase: E4191_05220.

UDP-Galf biosynthesis, UDP-Glc => UDP-Galf (module M01004, complete in this genome)
Step 1: UDP-glucose <=> UDP-alpha-D-galactose (R00291, EC 5.1.3.2). Catalysed by UDP-glucose 4-epimerase: galE (E4191_14745).
Step 2: UDP-alpha-D-galactose <=> UDP-alpha-D-galactofuranose (R00505, EC 5.4.99.9). Catalysed by UDP-galactopyranose mutase: E4191_14770.

Further reactions
D-Galactose <=> alpha-D-Galactose (R10619, EC 5.1.3.3). Catalysed by aldose 1-epimerase: E4191_18465.
D-Tagatose 6-phosphate <=> D-Tagatose 1,6-bisphosphate. D-Tagatose 6-phosphate + ATP <=> D-Tagatose 1,6-bisphosphate + ADP (R03236, EC 2.7.1.11). Catalysed by 6-phosphofructokinase 2: E4191_02390.
D-Tagatose 6-phosphate <=> D-Tagatose 1,6-bisphosphate. CTP + D-Tagatose 6-phosphate <=> CDP + D-Tagatose 1,6-bisphosphate (R03237, EC 2.7.1.11). Catalysed by 6-phosphofructokinase 2: E4191_02390.
D-Tagatose 6-phosphate <=> D-Tagatose 1,6-bisphosphate. UTP + D-Tagatose 6-phosphate <=> UDP + D-Tagatose 1,6-bisphosphate (R03238, EC 2.7.1.11). Catalysed by 6-phosphofructokinase 2: E4191_02390.
D-Tagatose 6-phosphate <=> D-Tagatose 1,6-bisphosphate. ITP + D-Tagatose 6-phosphate <=> IDP + D-Tagatose 1,6-bisphosphate (R03239, EC 2.7.1.11). Catalysed by 6-phosphofructokinase 2: E4191_02390.
D-Galactose => D-Galactono-1,4-lactone. D-Galactose + NAD+ <=> D-Galactono-1,4-lactone + NADH + H+ (R01094, EC 1.1.1.48). Catalysed by D-galactose 1-dehydrogenase: E4191_18495.
D-Galactose => D-Galactono-1,4-lactone. D-Galactose + NADP+ <=> D-Galactono-1,4-lactone + NADPH + H+ (R01097, EC 1.1.1.48). Catalysed by D-galactose 1-dehydrogenase: E4191_18495.
alpha-D-Glucose <=> alpha-D-Glucose 6-phosphate. ATP + alpha-D-Glucose <=> ADP + alpha-D-Glucose 6-phosphate (R01786, EC 2.7.1.2). Catalysed by glucokinase: E4191_15090.
Sucrose => D-Glucose + D-Fructose. Sucrose + H2O <=> D-Fructose + D-Glucose (R00801, EC 3.2.1.10, 3.2.1.20). Catalysed by oligo-1,6-glucosidase: E4191_18085; alpha-glucosidase: E4191_01000, E4191_15725.
D-Glucose 1-phosphate <=> UDP-glucose. UTP + D-Glucose 1-phosphate <=> Diphosphate + UDP-glucose (R00289, EC 2.7.7.9). Catalysed by UTP--glucose-1-phosphate uridylyltransferase: E4191_14740.

Modules complete in this genome
Galactonate degradation, De Ley-Doudoroff pathway, galactonate => glycerate-3P (M00552)
UDP-Galf biosynthesis, UDP-Glc => UDP-Galf (M01004)
